# Cell division > cell cycle organisation > metaphase to anaphase transition > Anaphase-Promoting Complex/Cyclosome (APC/C)-dependent ubiquitination

Organism: Physcomitrium patens
Source: MapMan bin assignment (MapMan store resource 542)

Cell division > cell cycle organisation > metaphase to anaphase transition > Anaphase-Promoting Complex/Cyclosome (APC/C)-dependent ubiquitination > APC/C E3 ubiquitin protein ligase complex (12):
pp3c11_17870v3.1, pp3c3_33140v3.1, pp3c16_8790v3.1, pp3c11_22970v3.1, pp3c11_26540v3.1, pp3c7_6320v3.1, pp3c11_19460v3.1, pp3c19_17530v3.1, pp3c7_3760v3.1, pp3c23_6980v3.1, pp3c11_22070v3.1, pp3c12_19260v3.1

Cell division > cell cycle organisation > metaphase to anaphase transition > Anaphase-Promoting Complex/Cyclosome (APC/C)-dependent ubiquitination > E2 ubiquitin-conjugating protein (1):
- pp3c6_12520v3.1

Cell division > cell cycle organisation > metaphase to anaphase transition > Anaphase-Promoting Complex/Cyclosome (APC/C)-dependent ubiquitination > activator protein (CCS52) (4):
- pp3c10_18160v3.1
- pp3c12_23740v3.1
- pp3c3_34000v3.1
- pp3c4_1710v3.1

Cell division > cell cycle organisation > metaphase to anaphase transition > Anaphase-Promoting Complex/Cyclosome (APC/C)-dependent ubiquitination > activator protein (CDC20) (6):
pp3c24_8550v3.1, pp3c8_6330v3.1, pp3c1_28980v3.1, pp3c2_10200v3.1, pp3c21_3130v3.1, pp3c21_3140v3.1

Identifier: 13.2.4.1
Parent bin: Cell division > cell cycle organisation > metaphase to anaphase transition
Child terms with annotated genes: Cell division > cell cycle organisation > metaphase to anaphase transition > Anaphase-Promoting Complex/Cyclosome (APC/C)-dependent ubiquitination > APC/C E3 ubiquitin protein ligase complex (12); Cell division > cell cycle organisation > metaphase to anaphase transition > Anaphase-Promoting Complex/Cyclosome (APC/C)-dependent ubiquitination > E2 ubiquitin-conjugating protein (1); Cell division > cell cycle organisation > metaphase to anaphase transition > Anaphase-Promoting Complex/Cyclosome (APC/C)-dependent ubiquitination > activator protein (CCS52) (4); Cell division > cell cycle organisation > metaphase to anaphase transition > Anaphase-Promoting Complex/Cyclosome (APC/C)-dependent ubiquitination > activator protein (CDC20) (6)
